Organism: Sulfobacillus harzensis. Proteins placed by automatic annotation (unreviewed entries).

Member: glycine hydroxymethyltransferase (EC 2.1.2.1). Genes: glyA (HIJ39_02175, A0A7Y0Q1T0)
  (6R)-5,10-methylene-5,6,7,8-tetrahydrofolate + glycine + H2O = (6S)-5,6,7,8-tetrahydrofolate + L-serine [RHEA:15481]
Member: methylenetetrahydrofolate dehydrogenase (NADP(+)) (EC 1.5.1.5); methenyltetrahydrofolate cyclohydrolase (EC 3.5.4.9). Genes: folD (HIJ39_02095, A0A7Y0L2F7)
  (6R)-5,10-methylene-5,6,7,8-tetrahydrofolate + NADP(+) = (6R)-5,10-methenyltetrahydrofolate + NADPH [RHEA:22812]
  (6R)-5,10-methenyltetrahydrofolate + H2O = (6R)-10-formyltetrahydrofolate + H(+) [RHEA:23700]

Pathway: tetrahydrofolate interconversion (one-carbon metabolism) in Sulfobacillus harzensis.
